Regulation of leaf development

Organism: Picea abies
Source: Plant Reactome R-PAB-9627657; GO: leaf development (GO:0048366)

Inferred computationally, by protein orthology, from the curated rice pathway; names of forms and residue numbers follow that pathway's proteins.

Part of: Vegetative structure development
Child pathways:
- Trans-zeatin biosynthesis

Participating genes (sub-pathways included) (6): MA_102685g0020, MA_320571g0010, MA_454299g0010, MA_716827g0010, MA_79145g0010, MA_8137092g0010